# Biosynthesis of siderophore group nonribosomal peptides - Dickeya aquatica
KEGG pathway daq01053
Organism: Dickeya aquatica (Prokaryotes > Bacteria > Enterobacteria > Dickeya)
Projected from a reference pathway through KEGG orthologs, so not all of it need apply to this organism.
Class: Metabolism > Metabolism of terpenoids and polyketides

## Reactions
  Chorismate <=> Isochorismate (R01717, EC 5.4.4.2). Catalysed by isochorismate synthase: cbsC (DAQ1742_01259); menaquinone-specific isochorismate synthase: menF (DAQ1742_03107).
  Isochorismate => (2S,3S)-2,3-Dihydro-2,3-dihydroxybenzoate. Isochorismate + H2O <=> (2S,3S)-2,3-Dihydro-2,3-dihydroxybenzoate + Pyruvate (R03037, EC 3.3.2.1). Catalysed by bifunctional isochorismate lyase / aryl carrier protein: cbsB (DAQ1742_01257).
  (2S,3S)-2,3-Dihydro-2,3-dihydroxybenzoate => 2,3-Dihydroxybenzoate. (2S,3S)-2,3-Dihydro-2,3-dihydroxybenzoate + NAD+ <=> 2,3-Dihydroxybenzoate + NADH + H+ (R01505, EC 1.3.1.28). Catalysed by 2,3-dihydro-2,3-dihydroxybenzoate dehydrogenase: cbsA (DAQ1742_01256).
  2,3-Dihydroxybenzoate => Enterochelin. 6 ATP + 3 2,3-Dihydroxybenzoate + 3 L-Serine <=> Enterochelin + 6 AMP + 6 Diphosphate (R07644, EC 6.3.2.14). Catalysed by bifunctional isochorismate lyase / aryl carrier protein: cbsB; enterobactin synthetase component D / holo-[acyl-carrier protein] synthase: DAQ1742_00564; 2,3-dihydroxybenzoate---[aryl-carrier protein] ligase: cbsE (DAQ1742_01258).

## Compounds on the reference map, across all species
Citrate; 2,3-Dihydroxybenzoate; 3,4-Dihydroxybenzoate; Chorismate; Spermidine; Salicylate; Isochorismate; 3-Dehydroshikimate; (2S,3S)-2,3-Dihydro-2,3-dihydroxybenzoate; Enterochelin; Vibriobactin; Pyochelin; Yersiniabactin; Mycobactin S; Corynebactin; Myxochelin A; Myxochelin B; 3,4-Dihydroxybenzoyl-[aryl-carrier protein]; (3,4-Dihydroxybenzoyl)adenylate; N-Citryl-spermidine; N1-(3,4-Dihydroxybenzoyl)-N8-citryl spermidine; N8,N'8-Citryl-bis(spermidine); N1-(3,4-Dihydroxybenzoyl)-N8,N'8-citryl-bis(spermidine); Petrobactin

## Related pathways
  Phenylalanine, tyrosine and tryptophan biosynthesis
